D-Amino acid metabolism in Aspergillus oryzae
Subsystem of pAo_draft (panAsp-GEM), a genome-scale metabolic model of Aspergillus oryzae. It holds 6 reactions and 3 genes.

1. serine racemase (OtherAsp_R00589), EC 5.1.1.10, 5.1.1.18
   L-serine ⇌ D-Serine  (cytoplasm)
   Genes: cluster_6521
   Note: Added from OtherAsp via addRxnsAndMets()

2. proline racemase (OtherAsp_R01255), EC 5.1.1.4
   L-proline ⇌ D-proline  (cytoplasm)
   Genes: cluster_12498
   Note: Added from OtherAsp via addRxnsAndMets()

3. D-Ornithine:oxygen oxidoreductase (deaminating) (OtherAsp_R02457_Peroxisome_Peroxisome), EC 1.4.3.3
   H2O + oxygen + D-Ornithine → hydrogen peroxide + NH3 + 5-Amino-2-oxopentanoic acid  (peroxisome)
   Genes: cluster_12104
   Note: Added from OtherAsp via addRxnsAndMets()

4. D-Proline:oxygen oxidoreductase (OtherAsp_R02894_Peroxisome_Peroxisome), EC 1.4.3.3
   oxygen + D-proline → hydrogen peroxide + 1-Pyrroline-2-carboxylate  (peroxisome)
   Genes: cluster_12104
   Note: Added from OtherAsp via addRxnsAndMets()

5. D-Arginine:oxygen oxidoreductase (deaminating) (OtherAsp_R02923_Peroxisome_Peroxisome), EC 1.4.3.3
   H2O + oxygen + D-Arginine → hydrogen peroxide + NH3 + 5-Guanidino-2-oxopentanoate  (peroxisome)
   Genes: cluster_12104
   Note: Added from OtherAsp via addRxnsAndMets()

6. cis-4-Hydroxy-D-proline:oxygen oxidoreductase (deaminating) (OtherAsp_R04221_Peroxisome_Peroxisome), EC 1.4.3.3
   oxygen + cis-4-Hydroxy-D-proline → hydrogen peroxide + 1-Pyrroline-4-hydroxy-2-carboxylate  (peroxisome)
   Genes: cluster_12104
   Note: Added from OtherAsp via addRxnsAndMets()

Genes: cluster_6521, cluster_12498, cluster_12104